A KEGG organism pathway
Organism: Sulfodiicoccus acidiphilus (Prokaryotes > Archaea > Thermoproteota > Sulfodiicoccus)
Derived from the reference map by orthology, which does not show that the pathway is active here.

Reaction sequence 1
1) D-Fructose 6-phosphate => D-Glucosamine 6-phosphate. L-Glutamine + D-Fructose 6-phosphate <=> L-Glutamate + D-Glucosamine 6-phosphate (R00768, EC 2.6.1.16). Catalysed by glutamine---fructose-6-phosphate transaminase (isomerizing): HS1genome_0050.
2) D-Glucosamine 6-phosphate <=> D-Galactosamine 6-phosphate (R12220, EC 5.1.3.42). Catalysed by D-glucosamine-6-phosphate 4-epimerase: HS1genome_2158.
3) D-Galactosamine 6-phosphate <=> alpha-D-Galactosamine 1-phosphate (R12221, EC 5.4.2.13). Catalysed by phosphogalactosamine/phosphoglucosamine mutase: HS1genome_0888.
4) alpha-D-Galactosamine 1-phosphate => N-Acetyl-alpha-D-galactosamine 1-phosphate. Acetyl-CoA + alpha-D-Galactosamine 1-phosphate <=> CoA + N-Acetyl-alpha-D-galactosamine 1-phosphate (R12242, EC 2.3.1.276). Catalysed by UDP-N-acetylglucosamine diphosphorylase / glucose-1-phosphate thymidylyltransferase / UDP-N-acetylgalactosamine diphosphorylase / glucosamine-1-phosphate N-acetyltransferase / galactosamine-1-phosphate N-acetyltransferase: HS1genome_0199.
5) N-Acetyl-alpha-D-galactosamine 1-phosphate <=> UDP-N-acetyl-D-galactosamine. UTP + N-Acetyl-alpha-D-galactosamine 1-phosphate <=> Diphosphate + UDP-N-acetyl-D-galactosamine (R10183, EC 2.7.7.83). Catalysed by UDP-N-acetylglucosamine diphosphorylase / glucose-1-phosphate thymidylyltransferase / UDP-N-acetylgalactosamine diphosphorylase / glucosamine-1-phosphate N-acetyltransferase / galactosamine-1-phosphate N-acetyltransferase: HS1genome_0199.

Reaction sequence 2
1) D-Fructose 6-phosphate => D-Glucosamine 6-phosphate. Reaction R00768 (HS1genome_0050), as in step 1 of reaction sequence 1.
2) D-Glucosamine 6-phosphate <=> alpha-D-Glucosamine 1-phosphate. alpha-D-Glucosamine 1-phosphate <=> D-Glucosamine 6-phosphate (R02060, EC 5.4.2.10). Catalysed by phosphogalactosamine/phosphoglucosamine mutase: HS1genome_0888.
3) alpha-D-Glucosamine 1-phosphate => N-Acetyl-alpha-D-glucosamine 1-phosphate. Acetyl-CoA + alpha-D-Glucosamine 1-phosphate <=> CoA + N-Acetyl-alpha-D-glucosamine 1-phosphate (R05332, EC 2.3.1.157). Catalysed by UDP-N-acetylglucosamine diphosphorylase / glucose-1-phosphate thymidylyltransferase / UDP-N-acetylgalactosamine diphosphorylase / glucosamine-1-phosphate N-acetyltransferase / galactosamine-1-phosphate N-acetyltransferase: HS1genome_0199.
4) N-Acetyl-alpha-D-glucosamine 1-phosphate => UDP-N-acetyl-alpha-D-glucosamine. UTP + N-Acetyl-alpha-D-glucosamine 1-phosphate <=> Diphosphate + UDP-N-acetyl-alpha-D-glucosamine (R00416, EC 2.7.7.23). Catalysed by UDP-N-acetylglucosamine diphosphorylase / glucose-1-phosphate thymidylyltransferase / UDP-N-acetylgalactosamine diphosphorylase / glucosamine-1-phosphate N-acetyltransferase / galactosamine-1-phosphate N-acetyltransferase: HS1genome_0199.

Reaction sequence 3 (genes listed for only part of it)
1) UDP-glucose => UDP-glucuronate. UDP-glucose + H2O + 2 NAD+ <=> UDP-glucuronate + 2 NADH + 2 H+ (R00286, EC 1.1.1.22). Catalysed by UDPglucose 6-dehydrogenase: HS1genome_1888.
2) UDP-glucuronate => UDP-D-xylose. UDP-glucuronate <=> UDP-D-xylose + CO2 (R01384, EC 4.1.1.35). Catalysed by UDP-glucuronate decarboxylase: HS1genome_1889.
3) UDP-D-xylose <=> UDP-L-arabinose. Reaction R01473. No gene is listed for this step.

Further reactions
  D-Glucose 1-phosphate <=> UDP-glucose. UTP + D-Glucose 1-phosphate <=> Diphosphate + UDP-glucose (R00289, EC 2.7.7.9). Catalysed by UTP--glucose-1-phosphate uridylyltransferase: HS1genome_1887.
  D-Mannose 1-phosphate <=> GDP-mannose. GTP + D-Mannose 1-phosphate <=> Diphosphate + GDP-mannose (R00885, EC 2.7.7.13). Catalysed by mannose-1-phosphate guanylyltransferase: HS1genome_0202.
  UDP-glucose <=> UDP-alpha-D-galactose (R00291, EC 5.1.3.2). Catalysed by UDP-glucose 4-epimerase: HS1genome_1285, HS1genome_1653, HS1genome_2161.
  D-Glucose 1-phosphate => dTDP-glucose. dTTP + D-Glucose 1-phosphate <=> Diphosphate + dTDP-glucose (R02328, EC 2.7.7.24). Catalysed by glucose-1-phosphate thymidylyltransferase: HS1genome_0049, HS1genome_1856; UDP-N-acetylglucosamine diphosphorylase / glucose-1-phosphate thymidylyltransferase / UDP-N-acetylgalactosamine diphosphorylase / glucosamine-1-phosphate N-acetyltransferase / galactosamine-1-phosphate N-acetyltransferase: HS1genome_0199.
  UDP-glucose => UDP-6-sulfoquinovose. UDP-glucose + Sulfite <=> UDP-6-sulfoquinovose + H2O (R05775, EC 3.13.1.1). Catalysed by UDP-sulfoquinovose synthase: HS1genome_1332.

Name of this pathway: Amino sugar and nucleotide sugar metabolism - Sulfodiicoccus acidiphilus
KEGG pathway sacd00520
Class: Metabolism > Glycan biosynthesis and metabolism

Modules complete in this genome
  UDP-GlcNAc biosynthesis, prokaryotes, Fru-6P => UDP-GlcNAc (M00909)
  UDP-GalNAc biosynthesis, Fru-6P => UDP-GalNAc (M01002)
